Organism: Euzebya pacifica DY32-46, genome GCF_003344865.1 (Actinomycetota); 5 of 6 orthologous groups of one pathway present.

- GdhA, Glutamate dehydrogenase (COG0334; EC 1.4.1.2;EC 1.4.1.4): DVS28_RS02525 (WP_114590055.1, 429 aa), DVS28_RS06620 (WP_114590761.1, 415 aa), DVS28_RS21025 (WP_114593213.1, 445 aa), DVS28_RS23865 (WP_114593689.1, 357 aa)
- GlnA, Glutamine synthetase (COG0174; EC 6.3.1.2): DVS28_RS11050 (WP_114591497.1, 441 aa), DVS28_RS11085 (WP_114591503.1, 338 aa), DVS28_RS11185 (WP_114591520.1, 472 aa)
- GltB1, Glutamate synthase domain 1 (COG0067; EC 1.4.1.13): DVS28_RS13935 (WP_114591989.1, 1543 aa)
- GltB2, Glutamate synthase domain 2 (COG0069; EC 1.4.1.13): DVS28_RS13935 (WP_114591989.1, 1543 aa)
- GltB3, Glutamate synthase domain 3 (COG0070; EC 1.4.1.13): DVS28_RS13935 (WP_114591989.1, 1543 aa)
Not found in this genome: GltD (COG0493)

Pathway or system: Glutamine biosynthesis.
